Root angle formation: elongation and curvature response

Organism: Setaria viridis
Source: Plant Reactome R-SVI-9916190; GO: gravitropism (GO:0009630)

Inferred computationally, by protein orthology, from the curated rice pathway; names of forms and residue numbers follow that pathway's proteins.

Parent pathway: Root gravitropism
Sub-pathways:
- Reactive oxygen species (ROS) homeostasis

Steps (the source gives no order; links and order are inferred where one step's product is used by another):

Step 1: transport of OsEGT2 from cytosol to nucleus
Reaction: LOC117848893 [cytosol] → LOC117848893 [nucleoplasm]
Next: step 4, step 5, step 6, step 2

Step 2: Oligomerization of OsEGT2
Reaction: 8 LOC117848893 → EGT2TF complex
Takes place in: nucleoplasm
Where:
  EGT2TF complex = complex of 8 LOC117848893
Next: step 3

Step 3: Expression of OsDOS
Outputs: OsDOS (LOC117858036)
Takes place in: nucleoplasm
Negative regulators: EGT2TF complex

Step 4: Interaction between OsEGT2 and OsHMT
Reaction: LOC117848893 + LOC117858528 → OsEGT2-OsHMT
Takes place in: nucleoplasm
Where:
  OsEGT2-OsHMT = complex of LOC117848893

Step 5: Interaction between OsEGT2 and OsGXM
Reaction: LOC117848893 + LOC117863703 → OsEGT2-OsGXM
Takes place in: nucleoplasm
Where:
  OsEGT2-OsGXM = complex of LOC117848893, LOC117863703

Step 6: Interaction between OsEGT2 and OsOMT in nucleoplasm
Reaction: LOC117848893 + OsOMT (LOC117861177) → OsEGT2-OsOMT
Takes place in: nucleoplasm
Where:
  OsEGT2-OsOMT = complex of OsOMT (LOC117861177), LOC117848893

Step 7: Expression of OsC3H36
Outputs: OsC3H36 (LOC117848557)
Takes place in: nucleoplasm

Step 8: Expression of OsDrAp2
Outputs: LOC117849734
Takes place in: nucleoplasm

Step 9: Interaction between OsEGT2 and OsOMT
Reaction: LOC117848893 + OsOMT (LOC117861177) → OsEGT2-OsOMT
Takes place in: cytosol

Step 10: phosphorylation of OsEGT2
Reaction: LOC117848893 + ATP → ADP + phospho-SEVIR_3G367100v2 (LOC117848893) + H+
Takes place in: cytosol
Enzyme or catalyst: CPK3 (LOC117857533) [plasma membrane], obsolete calcium-dependent protein kinase activity
Where:
  phospho-SEVIR_3G367100v2 (LOC117848893): with O-phospho-L-serine

Step 11: cell wall loosening by expansins
Reaction: Cell Wall Martix [plant-type cell wall] → XXXG xyloglucan [Golgi lumen] + (1,4-beta-D-glucan) [plant-type cell wall]
Enzyme or catalyst: Expansins [extracellular region], structural constituent of cell wall
Where:
  XXXG xyloglucan = XXXG xylogulcan
  Expansins = any of OsEXPA19 (LOC117839605), OsEXPA20 (LOC117839605)

Step 12: Expression of OsEGT1
Outputs: OsEGT1 (LOC117834821)
Takes place in: nucleoplasm

Genes (sub-pathways included) (25): LOC117834821, LOC117837486, LOC117839605, LOC117840278, LOC117840329, LOC117842508, LOC117844890, LOC117845271, LOC117848542, LOC117848557, LOC117848893, LOC117849734, LOC117850226, LOC117850833, LOC117854168, LOC117854476, LOC117857405, LOC117857533, LOC117858036, LOC117858528, LOC117860239, LOC117860655, LOC117861177, LOC117863703, SEVIR_4G012100v2
Oryza sativa Japonica Group genes: CPK13, CPK5, RBOHE, RBOHF